NAD biosynthesis in Candidatus Methanoperedenaceae archaeon GB37

Genome GCA_905171695.1 (Euryarchaeota); 4 of 9 orthologous groups present.

- NadA, Quinolinate synthase (COG0379; EC 2.5.1.72): AIOGIFDO_00055 (CAD7767966.1, 356 aa), AIOGIFDO_01573 (CAD7774367.1, 303 aa)
- NadC, Nicotinate-nucleotide pyrophosphorylase (COG0157; EC 2.4.2.19): AIOGIFDO_00170 (CAD7768241.1, 446 aa), AIOGIFDO_00171 (CAD7768243.1, 156 aa)
- NadE, NAD+ synthase (COG0171; EC 6.3.1.5): AIOGIFDO_01038 (CAD7771468.1, 501 aa)
- NadR, Nicotinamide mononucleotide adenylyltransferase (COG1056; EC 2.7.7.1): AIOGIFDO_01012 (CAD7771341.1, 186 aa)
Not found in this genome: NadB (COG0029), PncB (COG1488), NadD (COG1057), PncC (COG1546), NadR3 (COG3172)
